Glycogen biosynthesis in Paraburkholderia acidisoli

Class: Glycan biosynthesis. Proteins placed by automatic annotation (unreviewed entries).

Member: glucose-1-phosphate adenylyltransferase (EC 2.7.7.27). Genes: glgC (FAZ98_08530, A0A7Z2GH83)
  alpha-D-glucose 1-phosphate + ATP + H(+) = ADP-alpha-D-glucose + diphosphate [RHEA:12120]
Member: starch synthase (EC 2.4.1.21). Genes: glgA (FAZ98_08535, A0A7Z2GHY7), glgA (FAZ98_33685, A0A7Z2GRY9)
  [(1->4)-alpha-D-glucosyl](n) + ADP-alpha-D-glucose = [(1->4)-alpha-D-glucosyl](n+1) + ADP + H(+) [RHEA:18189]
Other members. Genes: glgB (FAZ98_17965, A0A7Z2GL27)
